MapMan bin: Protein modification > phosphorylation > TKL protein kinase superfamily > receptor-like protein kinase (RLCK-XI)
Species: Medicago truncatula
Database: MapMan bin assignment (PLAZA 5.0)
Identifier: 18.4.1.41
Parent bin: Protein modification > phosphorylation > TKL protein kinase superfamily

Genes assigned to this bin (4):
- Medtr0007s0390
- Medtr1g102360
- Medtr2g105260
- Medtr8g035560
